# Thiamine metabolism - Aneurinibacillus soli
KEGG pathway asoc00730
Organism: Aneurinibacillus soli (Prokaryotes > Bacteria > Bacilli > Aneurinibacillus)
Projected from a reference pathway through KEGG orthologs, so not all of it need apply to this organism.
Class: Metabolism > Metabolism of cofactors and vitamins

Thiamine salvage pathway, HMP/HET => TMP (module M00899, complete in this genome):
1. 5-(2-Hydroxyethyl)-4-methylthiazole => 4-Methyl-5-(2-phosphooxyethyl)thiazole. ATP + 5-(2-Hydroxyethyl)-4-methylthiazole <=> ADP + 4-Methyl-5-(2-phosphooxyethyl)thiazole (R04448, EC 2.7.1.50). Catalysed by hydroxyethylthiazole kinase: thiM (CB4_02151).
2. New starting compound: 4-Amino-5-hydroxymethyl-2-methylpyrimidine => 4-Amino-2-methyl-5-(phosphooxymethyl)pyrimidine. ATP + 4-Amino-5-hydroxymethyl-2-methylpyrimidine <=> ADP + 4-Amino-2-methyl-5-(phosphooxymethyl)pyrimidine (R03471, EC 2.7.1.49). Catalysed by hydroxymethylpyrimidine/phosphomethylpyrimidine kinase: thiD (CB4_01505).
3. 4-Amino-2-methyl-5-(phosphooxymethyl)pyrimidine => 4-Amino-5-hydroxymethyl-2-methylpyrimidine diphosphate. ATP + 4-Amino-2-methyl-5-(phosphooxymethyl)pyrimidine <=> ADP + 4-Amino-5-hydroxymethyl-2-methylpyrimidine diphosphate (R04509, EC 2.7.4.7). Catalysed by hydroxymethylpyrimidine/phosphomethylpyrimidine kinase: thiD.
4. 4-Amino-5-hydroxymethyl-2-methylpyrimidine diphosphate + 4-Methyl-5-(2-phosphooxyethyl)thiazole => Thiamin monophosphate. 4-Amino-5-hydroxymethyl-2-methylpyrimidine diphosphate + 4-Methyl-5-(2-phosphooxyethyl)thiazole <=> Diphosphate + Thiamin monophosphate (R03223, EC 2.5.1.3). Catalysed by thiamine-phosphate pyrophosphorylase: thiE (CB4_02152).

Thiamine biosynthesis, prokaryotes, AIR (+ DXP/glycine) => TMP/TPP (module M00895, partly present):
1. Sulfur-carrier protein => Adenylyl-[sulfur-carrier protein]. Reaction R07459. No gene is listed for this step.
2. Adenylyl-[sulfur-carrier protein] => Thiocarboxy-[sulfur-carrier protein]. [Enzyme]-S-sulfanylcysteine + Adenylyl-[sulfur-carrier protein] + Reduced acceptor <=> AMP + Thiocarboxy-[sulfur-carrier protein] + [Enzyme]-cysteine + Acceptor (R07461, EC 2.8.1.4). Catalysed by tRNA uracil 4-sulfurtransferase: thiI (CB4_03454).
3. New starting compound: Glycine => Iminoglycine. Glycine + Oxygen <=> Iminoglycine + Hydrogen peroxide (R07463, EC 1.4.3.19). Catalysed by glycine oxidase: thiO (CB4_03607).
4. 1-Deoxy-D-xylulose 5-phosphate + Iminoglycine + Thiocarboxy-[sulfur-carrier protein] => 2-[(2R,5Z)-2-Carboxy-4-methylthiazol-5(2H)-ylidene]ethyl phosphate. 1-Deoxy-D-xylulose 5-phosphate + Iminoglycine + Thiocarboxy-[sulfur-carrier protein] <=> 2-[(2R,5Z)-2-Carboxy-4-methylthiazol-5(2H)-ylidene]ethyl phosphate + Sulfur-carrier protein + 2 H2O (R10247, EC 2.8.1.10). Catalysed by thiazole synthase: thiG (CB4_03609).
5. 2-[(2R,5Z)-2-Carboxy-4-methylthiazol-5(2H)-ylidene]ethyl phosphate <=> 2-(2-Carboxy-4-methylthiazol-5-yl)ethyl phosphate (R09977, EC 5.3.99.10). Catalysed by thiazole tautomerase (transcriptional regulator TenI): tenI (CB4_03606).
6. New starting compound: Aminoimidazole ribotide => 4-Amino-2-methyl-5-(phosphooxymethyl)pyrimidine. Aminoimidazole ribotide + S-Adenosyl-L-methionine <=> 4-Amino-2-methyl-5-(phosphooxymethyl)pyrimidine + 5'-Deoxyadenosine + L-Methionine + Formate + CO (R03472, EC 4.1.99.17). Catalysed by phosphomethylpyrimidine synthase: thiC (CB4_03670).
7. 4-Amino-2-methyl-5-(phosphooxymethyl)pyrimidine => 4-Amino-5-hydroxymethyl-2-methylpyrimidine diphosphate. Reaction R04509 (thiD), as in step 3 of module M00899.
8. 4-Amino-5-hydroxymethyl-2-methylpyrimidine diphosphate + 2-(2-Carboxy-4-methylthiazol-5-yl)ethyl phosphate => Thiamin monophosphate. 4-Amino-5-hydroxymethyl-2-methylpyrimidine diphosphate + 2-(2-Carboxy-4-methylthiazol-5-yl)ethyl phosphate <=> Thiamin monophosphate + Diphosphate + CO2 (R10712, EC 2.5.1.3). Catalysed by thiamine-phosphate pyrophosphorylase: thiE.
9. Thiamin monophosphate => Thiamin diphosphate. ATP + Thiamin monophosphate <=> ADP + Thiamin diphosphate (R00617, EC 2.7.4.16). Catalysed by thiamine-monophosphate kinase: thiL (CB4_04148).

Further reactions:
  Thiamin monophosphate => Thiamine. Thiamin monophosphate + H2O <=> Thiamine + Orthophosphate (R02135, EC 3.1.3.100). Catalysed by ribosome biogenesis GTPase / thiamine phosphate phosphatase: rsgA (CB4_01716).
  Thiamin diphosphate => Thiamin monophosphate. Thiamin diphosphate + H2O <=> Thiamin monophosphate + Orthophosphate (R00615, EC 3.6.1.-). Catalysed by ribosome biogenesis GTPase / thiamine phosphate phosphatase: rsgA.
  Thiamin diphosphate => Thiamin triphosphate. Thiamin diphosphate + ADP <=> Thiamin triphosphate + AMP (R11319, EC 2.7.4.3). Catalysed by adenylate kinase: adk (CB4_00173).
  Thiamine => 4-Amino-5-hydroxymethyl-2-methylpyrimidine + 5-(2-Hydroxyethyl)-4-methylthiazole. Thiamine + H2O <=> 4-Amino-5-hydroxymethyl-2-methylpyrimidine + 5-(2-Hydroxyethyl)-4-methylthiazole + H+ (R02133, EC 3.5.99.2). Catalysed by thiaminase (transcriptional activator TenA): tenA (CB4_04181).
  4-Amino-5-aminomethyl-2-methylpyrimidine => 4-Amino-5-hydroxymethyl-2-methylpyrimidine. 4-Amino-5-aminomethyl-2-methylpyrimidine + H2O <=> 4-Amino-5-hydroxymethyl-2-methylpyrimidine + Ammonia (R09993, EC 3.5.99.2). Catalysed by thiaminase (transcriptional activator TenA): tenA.
  D-Glyceraldehyde 3-phosphate + Pyruvate => 1-Deoxy-D-xylulose 5-phosphate. Pyruvate + D-Glyceraldehyde 3-phosphate <=> 1-Deoxy-D-xylulose 5-phosphate + CO2 (R05636, EC 2.2.1.7). Catalysed by 1-deoxy-D-xylulose-5-phosphate synthase: dxs_2 (CB4_01608).
  [Enzyme]-cysteine + L-Cysteine => [Enzyme]-S-sulfanylcysteine. [Enzyme]-cysteine + L-Cysteine <=> [Enzyme]-S-sulfanylcysteine + L-Alanine (R07460, EC 2.8.1.7). Catalysed by cysteine desulfurase: nifS (CB4_01216), iscS (CB4_03455).

Modules complete in this genome:
  Thiamine salvage pathway, HMP/HET => TMP (M00899)
